Protein biosynthesis > organelle machinery > plastidial ribosome > large ribosomal subunit proteome > component psRPL12
Triticum aestivum, MapMan bin assignment (PLAZA 5.0)

Identifier: 17.7.2.1.10
Parent bin: Protein biosynthesis > organelle machinery > plastidial ribosome > large ribosomal subunit proteome

Genes assigned to this bin (5):
LOC123068809, LOC123070280, LOC123078726, LOC123146908, LOC123183182
